Pentose phosphate pathway - Trachypithecus francoisi (Francois's langur)
KEGG pathway tfn00030
Organism: Trachypithecus francoisi (Francois's langur) (Eukaryotes > Animals > Mammals > Primates)
Derived from the reference map by orthology, which does not show that the pathway is active here.
Class: Metabolism > Carbohydrate metabolism

The pentose phosphate pathway is a process of glucose turnover that produces NADPH as reducing equivalents and pentoses as essential parts of nucleotides. There are two different phases in the pathway. One is irreversible oxidative phase in which glucose-6P is converted to ribulose-5P by oxidative decarboxylation, and NADPH is generated. The other is reversible non-oxidative phase in which phosphorylated sugars are interconverted to generate xylulose-5P, ribulose-5P, and ribose-5P. Phosphoribosyl pyrophosphate (PRPP) formed from ribose-5P is an activated compound used in the biosynthesis of histidine and purine/pyrimidine nucleotides. This pathway map also shows the Entner-Doudoroff pathway where 6-P-gluconate is dehydrated and then cleaved into pyruvate and glyceraldehyde-3P.

Pentose phosphate pathway (Pentose phosphate cycle) (module M00004, complete in this genome):
Step 1: beta-D-Glucose 6-phosphate => D-Glucono-1,5-lactone 6-phosphate. beta-D-Glucose 6-phosphate + NADP+ <=> D-Glucono-1,5-lactone 6-phosphate + NADPH + H+ (R02736, EC 1.1.1.363, 1.1.1.49). Catalysed by glucose-6-phosphate 1-dehydrogenase: 117078376; hexose-6-phosphate dehydrogenase: H6PD (117093357). Alternatively: beta-D-Glucose 6-phosphate + NAD+ <=> D-Glucono-1,5-lactone 6-phosphate + NADH + H+ (R10907, EC 1.1.1.363). Catalysed by glucose-6-phosphate 1-dehydrogenase: 117078376.
Step 2: D-Glucono-1,5-lactone 6-phosphate => 6-Phospho-D-gluconate. D-Glucono-1,5-lactone 6-phosphate + H2O <=> 6-Phospho-D-gluconate (R02035, EC 3.1.1.31). Catalysed by 6-phosphogluconolactonase: PGLS (117076469); hexose-6-phosphate dehydrogenase: H6PD.
Step 3: 6-Phospho-D-gluconate => D-Ribulose 5-phosphate. 6-Phospho-D-gluconate + NADP+ <=> D-Ribulose 5-phosphate + CO2 + NADPH + H+ (R01528, EC 1.1.1.44). Catalysed by 6-phosphogluconate dehydrogenase: PGD (117093337). Alternatively: 6-Phospho-D-gluconate + NAD+ <=> D-Ribulose 5-phosphate + CO2 + NADH + H+ (R10221, EC 1.1.1.343). Catalysed by 6-phosphogluconate dehydrogenase: PGD.
Step 4: D-Ribulose 5-phosphate <=> D-Xylulose 5-phosphate (R01529, EC 5.1.3.1). Catalysed by ribulose-phosphate 3-epimerase: RPE (117094582).
Step 5: From the product of step 3: D-Ribulose 5-phosphate <=> D-Ribose 5-phosphate. D-Ribose 5-phosphate <=> D-Ribulose 5-phosphate (R01056, EC 5.3.1.6). Catalysed by ribose 5-phosphate isomerase A: 117062879, 117062891.
Step 6: D-Ribose 5-phosphate + D-Xylulose 5-phosphate <=> Sedoheptulose 7-phosphate + D-Glyceraldehyde 3-phosphate. Sedoheptulose 7-phosphate + D-Glyceraldehyde 3-phosphate <=> D-Ribose 5-phosphate + D-Xylulose 5-phosphate (R01641, EC 2.2.1.1). Catalysed by transketolase: TKTL1 (117064471), TKT (117083001), TKTL2 (117086078).
Step 7: Sedoheptulose 7-phosphate + D-Glyceraldehyde 3-phosphate <=> D-Erythrose 4-phosphate + D-Fructose 6-phosphate (R08575, EC 2.2.1.2). Catalysed by transaldolase: TALDO1 (117079846).
Step 8: D-Erythrose 4-phosphate + D-Xylulose 5-phosphate <=> D-Fructose 6-phosphate + D-Glyceraldehyde 3-phosphate. D-Fructose 6-phosphate + D-Glyceraldehyde 3-phosphate <=> D-Erythrose 4-phosphate + D-Xylulose 5-phosphate (R01067, EC 2.2.1.1). Catalysed by transketolase: TKTL1, TKT, TKTL2.
Step 9: D-Fructose 6-phosphate <=> alpha-D-Glucose 6-phosphate. alpha-D-Glucose 6-phosphate <=> D-Fructose 6-phosphate (R13199, EC 5.3.1.9). Catalysed by glucose-6-phosphate isomerase: GPI (117092307).
Step 10: alpha-D-Glucose 6-phosphate <=> beta-D-Glucose 6-phosphate (R02739, EC 5.3.1.9). Catalysed by glucose-6-phosphate isomerase: GPI.

Further reactions:
- D-Fructose 6-phosphate => D-Fructose 1,6-bisphosphate. ATP + D-Fructose 6-phosphate <=> ADP + D-Fructose 1,6-bisphosphate (R00756, EC 2.7.1.11). Catalysed by 6-phosphofructokinase 1: PFKP (117082618), PFKM (117090211), PFKL (117094182).
- D-Fructose 1,6-bisphosphate <=> D-Glyceraldehyde 3-phosphate. D-Fructose 1,6-bisphosphate <=> Glycerone phosphate + D-Glyceraldehyde 3-phosphate (R01068, EC 4.1.2.13). Catalysed by fructose-bisphosphate aldolase, class I: ALDOC (117066436), ALDOA (117087612), ALDOB (117098904).
- D-Ribose 5-phosphate <=> 5-Phospho-alpha-D-ribose 1-diphosphate. ATP + D-Ribose 5-phosphate <=> AMP + 5-Phospho-alpha-D-ribose 1-diphosphate (R01049, EC 2.7.6.1). Catalysed by ribose-phosphate pyrophosphokinase: 117063591, PRPS1L1 (117072512), PRPS1 (117077327), PRPS2 (117077407).
- D-Fructose 1,6-bisphosphate => D-Fructose 6-phosphate. D-Fructose 1,6-bisphosphate + H2O <=> D-Fructose 6-phosphate + Orthophosphate (R00762, EC 3.1.3.11). Catalysed by fructose-1,6-bisphosphatase I: FBP1 (117062703), FBP2 (117062718).
- alpha-D-Glucose 6-phosphate <=> beta-D-Fructose 6-phosphate (R02740, EC 5.3.1.9). Catalysed by glucose-6-phosphate isomerase: GPI.
- D-Gluconic acid => 6-Phospho-D-gluconate. ATP + D-Gluconic acid <=> ADP + 6-Phospho-D-gluconate (R01737, EC 2.7.1.12). Catalysed by gluconokinase: IDNK (117098420).
- D-Glycerate => 2-Phospho-D-glycerate. D-Glycerate + ATP <=> 2-Phospho-D-glycerate + ADP (R08572, EC 2.7.1.165). Catalysed by glycerate 2-kinase: GLYCTK (117082713).
- D-Glucono-1,5-lactone => D-Gluconic acid. D-Glucono-1,5-lactone + H2O <=> D-Gluconic acid (R01519, EC 3.1.1.17). Catalysed by gluconolactonase: RGN (117078053).
- D-Ribose <=> D-Ribose 5-phosphate. ATP + D-Ribose <=> ADP + D-Ribose 5-phosphate (R01051, EC 2.7.1.15). Catalysed by ribokinase: RBKS (117062539).
- alpha-D-Ribose 1-phosphate <=> D-Ribose 5-phosphate (R01057, EC 5.4.2.2, 5.4.2.7). Catalysed by phosphoglucomutase: PGM1 (117092021); phosphoglucomutase / phosphopentomutase: PGM2 (117085264).
- Sedoheptulose => Sedoheptulose 7-phosphate. ATP + Sedoheptulose <=> ADP + Sedoheptulose 7-phosphate (R01844, EC 2.7.1.14). Catalysed by sedoheptulokinase: SHPK (117067911).
- 2-Deoxy-D-ribose 1-phosphate <=> 2-Deoxy-D-ribose 5-phosphate (R02749, EC 5.4.2.7). Catalysed by phosphoglucomutase / phosphopentomutase: PGM2.
- 2-Deoxy-D-ribose 5-phosphate <=> D-Glyceraldehyde 3-phosphate. 2-Deoxy-D-ribose 5-phosphate <=> D-Glyceraldehyde 3-phosphate + Acetaldehyde (R01066, EC 4.1.2.4). Catalysed by deoxyribose-phosphate aldolase: DERA (117090446).
- Deoxyribose <=> 2-Deoxy-D-ribose 5-phosphate. 2-Deoxy-D-ribose 5-phosphate + ADP <=> Deoxyribose + ATP (R02750, EC 2.7.1.15). Catalysed by ribokinase: RBKS.

Modules complete in this genome:
- Pentose phosphate pathway (Pentose phosphate cycle) (M00004)
- PRPP biosynthesis, ribose-5P => PRPP (M00005)
- Pentose phosphate pathway, oxidative phase, glucose-6P => ribulose-5P (M00006)
- Pentose phosphate pathway, non-oxidative phase, fructose-6P => ribose-5P (M00007)
